# RNA processing > ribonuclease activities > RNA-dependent RNase P complex > component RPP14/POP5

Organism: Digitaria exilis
Source: MapMan bin assignment (PLAZA 5.0)

Genes assigned to this bin (2):
- Dexi7B01G0003150
- Dexi7A01G0002310

Identifier: 16.6.3.5
Parent bin: RNA processing > ribonuclease activities > RNA-dependent RNase P complex
